AMP biosynthesis via salvage pathway in Peptoniphilus duerdenii ATCC BAA-1640

Class: Purine metabolism. Proteins placed by automatic annotation (unreviewed entries).

Sub-pathway: AMP from ADP
Step 1 of 1: adenylate kinase (EC 2.7.4.3). Genes: adk (HMPREF9225_0155, E0NJ16)
  AMP + ATP = 2 ADP [RHEA:12973]

Sub-pathway: AMP from adenine
Step 1 of 1: adenine phosphoribosyltransferase (EC 2.4.2.7). Genes: apt (HMPREF9225_0978, E0NLD9)
  AMP + diphosphate = 5-phospho-alpha-D-ribose 1-diphosphate + adenine [RHEA:16609]
